L-histidine biosynthesis in Gordonia oryzae

Class: Amino-acid biosynthesis. Proteins placed by automatic annotation (unreviewed entries).

Sub-pathway: L-histidine from 5-phospho-alpha-D-ribose 1-diphosphate
Step 1 of 9: ATP phosphoribosyltransferase (EC 2.4.2.17). Genes: hisG (EF294_01410, A0A3N4H035)
  1-(5-phospho-beta-D-ribosyl)-ATP + diphosphate = 5-phospho-alpha-D-ribose 1-diphosphate + ATP [RHEA:18473]
Step 2 of 9: phosphoribosyl-ATP diphosphatase (EC 3.6.1.31). Genes: hisE (EF294_01405, A0A3N4H4E4)
  1-(5-phospho-beta-D-ribosyl)-ATP + H2O = 1-(5-phospho-beta-D-ribosyl)-5'-AMP + diphosphate + H(+) [RHEA:22828]
Step 3 of 9: phosphoribosyl-AMP cyclohydrolase (EC 3.5.4.19); phosphoribosyl-ATP diphosphatase (EC 3.6.1.31). Genes: hisI (EF294_08415, A0A3N4GKT2)
  1-(5-phospho-beta-D-ribosyl)-5'-AMP + H2O = 1-(5-phospho-beta-D-ribosyl)-5-[(5-phospho-beta-D-ribosylamino)methylideneamino]imidazole-4-carboxamide [RHEA:20049]
  1-(5-phospho-beta-D-ribosyl)-ATP + H2O = 1-(5-phospho-beta-D-ribosyl)-5'-AMP + diphosphate + H(+) [RHEA:22828]
Step 4 of 9: 1-(5-phosphoribosyl)-5-[(5-phosphoribosylamino)methylideneamino]imidazole-4-carboxamide isomerase (EC 5.3.1.16). Genes: priA (EF294_08400, A0A3N4GS36)
  1-(5-phospho-beta-D-ribosyl)-5-[(5-phospho-beta-D-ribosylamino)methylideneamino]imidazole-4-carboxamide = 5-[(5-phospho-1-deoxy-D-ribulos-1-ylimino)methylamino]-1-(5-phospho-beta-D-ribosyl)imidazole-4-carboxamide [RHEA:15469]
Step 5 of 9: imidazole glycerol-phosphate synthase (EC 4.3.2.10). Genes: hisF (EF294_08410, A0A3N4GQR5)
  5-[(5-phospho-1-deoxy-D-ribulos-1-ylimino)methylamino]-1-(5-phospho-beta-D-ribosyl)imidazole-4-carboxamide + L-glutamine = D-erythro-1-(imidazol-4-yl)glycerol 3-phosphate + 5-amino-1-(5-phospho-beta-D-ribosyl)imidazole-4-carboxamide + L-glutamate + H(+) [RHEA:24793]
Step 5 of 9: imidazole glycerol-phosphate synthase (EC 4.3.2.10); glutaminase (EC 3.5.1.2). Genes: hisH (EF294_08390, A0A3N4HCD4)
  5-[(5-phospho-1-deoxy-D-ribulos-1-ylimino)methylamino]-1-(5-phospho-beta-D-ribosyl)imidazole-4-carboxamide + L-glutamine = D-erythro-1-(imidazol-4-yl)glycerol 3-phosphate + 5-amino-1-(5-phospho-beta-D-ribosyl)imidazole-4-carboxamide + L-glutamate + H(+) [RHEA:24793]
  L-glutamine + H2O = L-glutamate + NH4(+) [RHEA:15889]
Step 6 of 9: imidazoleglycerol-phosphate dehydratase (EC 4.2.1.19). Genes: hisB (EF294_08385, A0A3N4GKS6)
  D-erythro-1-(imidazol-4-yl)glycerol 3-phosphate = 3-(imidazol-4-yl)-2-oxopropyl phosphate + H2O [RHEA:11040]
Step 7 of 9: histidinol-phosphate transaminase (EC 2.6.1.9). Genes: hisC (EF294_08380, A0A3N4GKX0)
  L-histidinol phosphate + 2-oxoglutarate = 3-(imidazol-4-yl)-2-oxopropyl phosphate + L-glutamate [RHEA:23744]
Step 8 of 9: histidinol-phosphatase (EC 3.1.3.15); inositol-phosphate phosphatase (EC 3.1.3.25). Genes: hisN (EF294_16990, A0A3N4G5G3)
  L-histidinol phosphate + H2O = L-histidinol + phosphate [RHEA:14465]
  a myo-inositol phosphate + H2O = myo-inositol + phosphate [RHEA:24056]
Step 9 of 9: histidinol dehydrogenase (EC 1.1.1.23). Genes: hisD (EF294_08375, A0A3N4GWN7)
  L-histidinol + 2 NAD(+) + H2O = L-histidine + 2 NADH + 3 H(+) [RHEA:20641]
